RNA polymerase in Herbinix luporum SD1D

Genome GCF_900070325.1 (Clostridia); 8 of 16 orthologous groups present.

- RpoA, DNA-directed RNA polymerase, alpha subunit/40 kD subunit (COG0202): SD1D_RS01710 (WP_058257322.1, 319 aa)
- RpoB, DNA-directed RNA polymerase, beta subunit/140 kD subunit (COG0085): SD1D_RS01475 (WP_058257279.1, 1288 aa)
- RpoC, DNA-directed RNA polymerase, beta' subunit/160 kD subunit (COG0086): SD1D_RS01480 (WP_087758718.1, 1279 aa)
- RpoD, DNA-directed RNA polymerase, sigma subunit (sigma70/sigma32) (COG0568): SD1D_RS10080 (WP_058258796.1, 367 aa), SD1D_RS11010 (WP_058258954.1, 375 aa)
- RpoE, DNA-directed RNA polymerase specialized sigma subunit, sigma24 family (COG1595): SD1D_RS00455 (WP_058257109.1, 769 aa), SD1D_RS01960 (WP_058257369.1, 182 aa), SD1D_RS05875 (WP_058258070.1, 157 aa), SD1D_RS07260 (WP_058258311.1, 160 aa), SD1D_RS09850 (WP_058259251.1, 215 aa)
- RpoZ, DNA-directed RNA polymerase, subunit K/omega (COG1758): SD1D_RS05090 (WP_058257928.1, 84 aa)
- FliA, DNA-directed RNA polymerase specialized sigma subunit (COG1191): SD1D_RS04330 (WP_058257786.1, 255 aa)
- RPC10, DNA-directed RNA polymerase, subunit RPC12/RpoP, contains C4-type Zn-finger (COG1996): SD1D_RS01550 (WP_058257291.1, 380 aa)
Not found in this genome: RpoE (COG3343), RpoEps (COG5503), RpoF (COG1460), RpoN (COG1508), RPB5 (COG2012), RPB7 (COG1095), RPB9 (COG1594), RPB11 (COG1761)
